Aromatic Compound degradation in Solibacillus silvestris DSM 12223
Subsystem of EMBL GEMs Solibacillus silvestris DSM 12223, a genome-scale metabolic model of Solibacillus silvestris DSM 12223. It holds 6 reactions and 3 genes.
The model file names no subsystems; reactions are grouped by the subsystem or pathway that their identifiers have in BiGG, VMH, KEGG or MetaCyc, so a group may be only a fragment of its pathway.

- NAD+ + Benzyl alcohol ⇌ H+ + NADH + Benzaldehyde in the cytosol. Benzyl alcohol dehydrogenase (EC 1.1.1.90), encoded by WP_008405130.1.
- H2O + NAD+ + Benzaldehyde → 2 H+ + NADH + Benzoate in the cytosol. Benzaldehyde dehydrogenase (EC 1.2.1.29), encoded by WP_008408605.1.
- 4 H+ + Succinyl-CoA + Benzoate ⇌ Succinate + Benzoyl-CoA in the cytosol. Succinyl:benzoate CoA transferase, encoded by WP_008404774.1.
- 4-Hydroxybenzoate + Succinyl-CoA ⇌ Succinate + 4 hydroxybenoyl CoA in the cytosol. Succinyl:4-hydroxybenzoate CoA transferase, encoded by WP_008404774.1.
- 6 H+ + 4 hydroxybenoyl CoA + Ferredoxin (reduced form 4:2) → H2O + Benzoyl-CoA + Ferredoxin (oxidized form 4:2) in the cytosol. 4-hydroxybenzoylCoA reducatse, no gene assigned.
- H2O + NAD+ + 4-Hydroxybenzaldehyde → 4-Hydroxybenzoate + 2 H+ + NADH in the cytosol. VNDH 2 (EC 1.2.1.64), encoded by WP_008408605.1.

Genes: WP_008405130.1, WP_008408605.1, WP_008404774.1